Organism: Cardamine hirsuta
Source: MapMan bin assignment (PLAZA 5.0)

Subgroup 1 (61):
CARHR003130 CARHR003700 CARHR005690 CARHR013320 CARHR015890 CARHR023360 CARHR025990 CARHR026480 CARHR027630 CARHR027850 CARHR035300 CARHR040690 CARHR043400 CARHR044220 CARHR061340 CARHR064420 CARHR065270 CARHR089150 CARHR090200 CARHR092020 CARHR095960 CARHR099170 CARHR099180 CARHR099190 CARHR124830
CARHR127730 CARHR134380 CARHR140090 CARHR141590 CARHR142930 CARHR146860 CARHR171960 CARHR174130 CARHR174140 CARHR179030 CARHR180200 CARHR188100 CARHR188290 CARHR193100 CARHR194460 CARHR199520 CARHR200110 CARHR202130 CARHR205570 CARHR205840 CARHR224160 CARHR224170 CARHR231150 CARHR235640 CARHR242360
CARHR248020 CARHR255440 CARHR256830 CARHR258590 CARHR266330 CARHR275380 CARHR275390 CARHR275650 CARHR278740 CARHR280660 CARHR280680

Subgroup 2 (50):
CARHR001210, CARHR012880, CARHR012920, CARHR019810, CARHR022540, CARHR023170, CARHR033130, CARHR034670, CARHR036620, CARHR046560, CARHR048580, CARHR048600, CARHR068250, CARHR068890, CARHR070670, CARHR071540, CARHR085600, CARHR091490, CARHR111650, CARHR113390, CARHR116920, CARHR129940, CARHR130750, CARHR132960, CARHR135250,
CARHR135430, CARHR140180, CARHR159610, CARHR167950, CARHR170870, CARHR187610, CARHR191570, CARHR194570, CARHR201630, CARHR207830, CARHR219330, CARHR223320, CARHR232890, CARHR235850, CARHR240790, CARHR245610, CARHR246930, CARHR264930, CARHR264950, CARHR279040, CARHR280440, CARHR288460, CARHR291170, CARHR291230, CARHR292970

Subgroup 3 (18):
CARHR096710, CARHR195780, CARHR016570, CARHR136810, CARHR065510, CARHR164240, CARHR133990, CARHR273760, CARHR279490, CARHR121560, CARHR202780, CARHR073470, CARHR164990, CARHR041230, CARHR246140, CARHR245590, CARHR280450, CARHR271190

Subgroup 4 (1):
CARHR218370

Subgroup 5 (6):
CARHR013640, CARHR061680, CARHR041140, CARHR146650, CARHR040730, CARHR025890

MapMan bin: RNA biosynthesis > transcriptional regulation > AP2/ERF  transcription factor superfamily
Identifier: 15.5.7
Parent bin: RNA biosynthesis > transcriptional regulation
Child terms with annotated genes: RNA biosynthesis > transcriptional regulation > AP2/ERF  transcription factor superfamily > transcription factor (ERF) (61); RNA biosynthesis > transcriptional regulation > AP2/ERF  transcription factor superfamily > transcription factor (DREB) (50); RNA biosynthesis > transcriptional regulation > AP2/ERF  transcription factor superfamily > transcription factor (AP2) (18); RNA biosynthesis > transcriptional regulation > AP2/ERF  transcription factor superfamily > transcription factor (APD1) (1); RNA biosynthesis > transcriptional regulation > AP2/ERF  transcription factor superfamily > transcription factor (AP2-RAV) (6)
